One subsystem of EMBL GEMs Gimesia maris DSM 8797, a genome-scale metabolic model of Gimesia maris DSM 8797: 22 reactions and 28 genes.
The model file names no subsystems; reactions are grouped by the subsystem or pathway that their identifiers have in BiGG, VMH, KEGG or MetaCyc, so a group may be only a fragment of its pathway.

1. 3-deoxy-D-arabino-heptulosonate 7-phosphate synthetase, EC 2.5.1.54
   D-Erythrose 4-phosphate + H2O + Phosphoenolpyruvate => 2-Dehydro-3-deoxy-D-arabino-heptonate 7-phosphate + Phosphate  (cytosol)
   Genes: aroF [WP_002646280_1] or GmarT_RS00380 [WP_002648111_1]

2. 3-dehydroquinate synthase, EC 4.2.3.4
   2-Dehydro-3-deoxy-D-arabino-heptonate 7-phosphate => 3-Dehydroquinate + Phosphate  (cytosol)
   Genes: WP_002647789.1

3. 3-dehydroquinate dehydratase, irreversible, EC 4.2.1.10
   3-Dehydroquinate => 3-Dehydroshikimate + H2O  (cytosol)
   Genes: eno [WP_002645244_1]

4. Shikimate dehydrogenase, EC 1.1.1.282
   3-Dehydroshikimate + H+ + NADPH <=> NADP+ + Shikimate  (cytosol)
   Genes: aroE [WP_002644971_1]

5. Shikimate kinase, EC 2.7.1.71
   ATP + Shikimate => ADP + H+ + Shikimate 5-phosphate  (cytosol)
   Genes: GmarT_RS05005 [WP_002646402_1] or GmarT_RS00385 [WP_002648110_1]

6. 3-phosphoshikimate 1-carboxyvinyltransferase, EC 2.5.1.19
   Phosphoenolpyruvate + Shikimate 5-phosphate <=> 5-O-(1-Carboxyvinyl)-3-phosphoshikimate + Phosphate  (cytosol)
   Genes: aroA [WP_002643957_1]

7. Chorismate synthase, EC 4.2.3.5
   5-O-(1-Carboxyvinyl)-3-phosphoshikimate => Chorismate + Phosphate  (cytosol)
   Genes: aroC [WP_002647150_1]

8. Anthranilate synthase, EC 4.1.3.27
   Chorismate + L-Glutamine => Anthranilate + L-Glutamate + H+ + Pyruvate  (cytosol)
   Genes: GmarT_RS27820 [WP_002645439_1] or WP_002648310.1 or (GmarT_RS27820 [WP_002645439_1] and trpE [WP_002646958_1])

9. Anthranilate phosphoribosyltransferase, EC 2.4.2.18
   Anthranilate + 5-Phospho-alpha-D-ribose 1-diphosphate => Diphosphate + N-(5-Phospho-D-ribosyl)anthranilate  (cytosol)
   Genes: GmarT_RS27820 [WP_002645439_1] or WP_085997368.1

10. Phosphoribosylanthranilate isomerase (irreversible), EC 5.3.1.24
   N-(5-Phospho-D-ribosyl)anthranilate => 1-(2-Carboxyphenylamino)-1-deoxy-D-ribulose 5-phosphate  (cytosol)
   Genes: GmarT_RS16935 [WP_002645214_1]

11. Indole-3-glycerol-phosphate synthase, EC 4.1.1.48
   1-(2-Carboxyphenylamino)-1-deoxy-D-ribulose 5-phosphate + H+ => C'-(3-Indolyl)-glycerol 3-phosphate + CO2 + H2O  (cytosol)
   Genes: trpC [WP_002645068_1]

12. Tryptophan synthase (indoleglycerol phosphate), EC 4.2.1.20
   C'-(3-Indolyl)-glycerol 3-phosphate + L-Serine => Glyceraldehyde 3-phosphate + H2O + L-Tryptophan  (cytosol)
   Genes: trpB [WP_081459385_1] or (trpA [WP_002644414_1] and trpB [WP_081459385_1])

13. Tryptophan synthase (indoleglycerol phosphate), EC 4.2.1.20
   C'-(3-Indolyl)-glycerol 3-phosphate => Glyceraldehyde 3-phosphate + Indole  (cytosol)
   Genes: trpA [WP_002644414_1]

14. Tryptophan synthase (indole), EC 4.2.1.20
   Indole + L-Serine => H2O + L-Tryptophan  (cytosol)
   Genes: trpB [WP_081459385_1]

15. Phenylalanine transaminase, EC 2.6.1.9
   2-Oxoglutarate + L-Phenylalanine <=> L-Glutamate + Phenylpyruvate  (cytosol)
   Genes: hisC [WP_002644397_1] or GmarT_RS29185 [WP_002644958_1] or GmarT_RS28295 [WP_002645331_1] or GmarT_RS18985 [WP_002646256_1] or GmarT_RS22625 [WP_002646999_1] or GmarT_RS25215 [WP_002647246_1] or pdxR [WP_002649524_1]

16. Tyrosine transaminase, EC 2.6.1.1, 2.6.1.5, 2.6.1.57
   2-Oxoglutarate + L-Tyrosine <=> 3-(4-Hydroxyphenyl)pyruvate + L-Glutamate  (cytosol)
   Genes: hisC [WP_002644397_1] or GmarT_RS29185 [WP_002644958_1] or GmarT_RS18985 [WP_002646256_1] or GmarT_RS22625 [WP_002646999_1] or GmarT_RS25215 [WP_002647246_1] or pdxR [WP_002649524_1]

17. Indolepyruvate ferredoxin oxidoreductase (hydroxyphenylpyvurate)
   3-(4-Hydroxyphenyl)pyruvate + CoA + Ferredoxin (oxidized form 4:2) <=> CO2 + H+ + 4 Hydroxyphenylacetyl CoA C29H42N7O18P3S + Ferredoxin (reduced form 4:2)  (cytosol)

18. Indolepyruvate ferredoxin oxidoreductase (phenylpyvurate)
   CoA + Phenylpyruvate + Ferredoxin (oxidized form 4:2) <=> CO2 + H+ + Phenylacetyl-CoA + Ferredoxin (reduced form 4:2)  (cytosol)

19. Chorismate mutase, EC 5.4.99.5
   Chorismate => Prephenate  (cytosol)
   Genes: pheA [WP_002649005_1] or aroH [WP_044237417_1]

20. Prephenate dehydrogenase, EC 1.3.1.12
   NAD+ + Prephenate => 3-(4-Hydroxyphenyl)pyruvate + CO2 + NADH  (cytosol)
   Genes: WP_002645898.1

21. Prephenate dehydratase, EC 4.2.1.91
   H+ + Prephenate => CO2 + H2O + Phenylpyruvate  (cytosol)
   Genes: pheA [WP_002649005_1]

22. Indole 3 pyruvate decarboxylase, EC 4.1.1.74
   H+ + Indolepyruvate <=> CO2 + Indole 3 acetaldehyde  (cytosol)
   Genes: GmarT_RS14435 [WP_002646556_1]

Genes: GmarT_RS27820, WP_085997368.1, WP_002648310.1, trpE, pheA, aroH, aroC, aroF, GmarT_RS00380, WP_002647789.1, eno, trpC, GmarT_RS14435, hisC, GmarT_RS29185, GmarT_RS28295, GmarT_RS18985, GmarT_RS22625, GmarT_RS25215, pdxR, WP_002645898.1, GmarT_RS16935, aroA, aroE, GmarT_RS05005, GmarT_RS00385, trpB, trpA

Subsystem: Tyrosine, Tryptophan, and Phenylalanine Metabolism